Organism: Malus domestica
Source: MapMan bin assignment (PLAZA 5.0)

Genes assigned to this bin (3):
- MD13G1045100
- MD14G1223300
- MD16G1046400

MapMan bin: Protein homeostasis > proteolysis > serine-type peptidase activities > chloroplast Clp-type protease complex > adaptor component ClpS
Identifier: 19.4.2.9.6
Parent bin: Protein homeostasis > proteolysis > serine-type peptidase activities > chloroplast Clp-type protease complex
